Organism: Cenchrus purpureus
Source: MapMan bin assignment (PLAZA 5.0)

Genes assigned to this bin (2):
- GWHGAORA033787
- GWHGAORA041160

MapMan bin: Protein modification > glycosylation > N-linked glycosylation > dolichol-phosphate-linked oligosaccharide precursor assembly > alpha-1,3-mannosyltransferase (ALG3)
Identifier: 18.1.1.4.7
Parent bin: Protein modification > glycosylation > N-linked glycosylation > dolichol-phosphate-linked oligosaccharide precursor assembly
